L-phenylalanine biosynthesis in Rhodococcus equi 103S

Class: Amino-acid biosynthesis. Proteins placed by automatic annotation (unreviewed entries).

Sub-pathway: phenylpyruvate from prephenate
Step 1 of 1: prephenate dehydratase (EC 4.2.1.51). Genes: pheA (REQ_01720, A0A3S5Y1A7)
  prephenate + H(+) = 3-phenylpyruvate + CO2 + H2O [RHEA:21648]
